L-arginine degradation via AST pathway in Derxia gummosa DSM 723

Class: Amino-acid degradation. Proteins placed by automatic annotation (unreviewed entries).

Sub-pathway: L-glutamate and succinate from L-arginine
Step 2 of 5: N-succinylarginine dihydrolase (EC 3.5.3.23). Genes: astB (A0A8B6X7P5)
  N(2)-succinyl-L-arginine + 2 H2O + 2 H(+) = N(2)-succinyl-L-ornithine + 2 NH4(+) + CO2 [RHEA:19533]
